Trehalose biosynthesis in Christiangramia flava JLT2011

Class: Glycan biosynthesis. Proteins placed by automatic annotation (unreviewed entries).

Member: alpha,alpha-trehalose-phosphate synthase (UDP-forming) (EC 2.4.1.15). Genes: GRFL_2922 (A0A1L7I7S9)
  D-glucose 6-phosphate + UDP-alpha-D-glucose = alpha,alpha-trehalose 6-phosphate + UDP + H(+) [RHEA:18889]
